Organism: Carpinus fangiana
Source: MapMan bin assignment (PLAZA 5.0)

Genes assigned to this bin (3):
- Cfa011398
- Cfa024534
- Cfa026351

MapMan bin: Lipid metabolism > fatty acid biosynthesis > mitochondrial fatty acid synthase (mtFAS) system > enoyl-ACP reductase (mtER)
Identifier: 5.1.5.7
Parent bin: Lipid metabolism > fatty acid biosynthesis > mitochondrial fatty acid synthase (mtFAS) system
